A KEGG organism pathway
Organism: Geoalkalibacter halelectricus (Prokaryotes > Bacteria > Thermodesulfobacteriota > Geoalkalibacter)
Genes are placed on KEGG's reference pathway by orthology. The organism may not use every step.

Reactions:
  Phenylacetic acid => Phenylacetyl-CoA. ATP + Phenylacetic acid + CoA <=> AMP + Diphosphate + Phenylacetyl-CoA (R02539, EC 6.2.1.30). Catalysed by phenylacetate-CoA ligase: L9S41_03790, L9S41_03800, L9S41_16410.
  (3S)-3-Hydroxyadipyl-CoA => 3-Oxoadipyl-CoA. (3S)-3-Hydroxyadipyl-CoA + NAD+ <=> 3-Oxoadipyl-CoA + NADH + H+ (R06941, EC 1.1.1.157). Catalysed by 3-hydroxybutyryl-CoA dehydrogenase: L9S41_17455.
  Phenylpyruvate <=> L-Phenylalanine. L-Phenylalanine + 2-Oxoglutarate <=> Phenylpyruvate + L-Glutamate (R00694, EC 2.6.1.1, 2.6.1.9). Catalysed by histidinol-phosphate aminotransferase: hisC (L9S41_09690); aspartate aminotransferase: L9S41_13530.
  L-Phenylalanine => 2-Phenylacetamide. L-Phenylalanine + Oxygen <=> 2-Phenylacetamide + CO2 (R00698, EC 1.11.1.21). Catalysed by catalase-peroxidase: katG (L9S41_10795).

Compounds on the reference map, across all species:
Pyruvate; Acetyl-CoA; Succinate; L-Phenylalanine; L-Tyrosine; Acetaldehyde; Succinyl-CoA; Fumarate; Phenylpyruvate; trans-Cinnamate; Benzoyl-CoA; Phenylacetyl-CoA; 2-Hydroxy-2,4-pentadienoate; Phenylacetaldehyde; 4-Hydroxyphenylacetate; 3-(2-Hydroxyphenyl)propanoate; trans-2-Hydroxycinnamate; alpha-Oxo-benzeneacetic acid; 3-Oxoadipyl-CoA; D-Phenylalanine; 2-Phenylacetamide; 2-Hydroxy-3-phenylpropenoate; N-Acetyl-L-phenylalanine; 4-Hydroxy-2-oxopentanoate; 3-(2,3-Dihydroxyphenyl)propanoate; Phenylacetylglutamine; 2-Hydroxy-6-oxonona-2,4-diene-1,9-dioate; Phenethylamine; 3-Hydroxyphenylacetate; Phenylacetylglycine; Phenyllactate; Phenylpropanoate; 2-Hydroxyphenylacetate; Phenylethyl alcohol; 2,6-Dihydroxyphenylacetate; Phenylacetic acid; 3-(3-Hydroxyphenyl)propanoic acid; cis-3-(Carboxy-ethyl)-3,5-cyclo-hexadiene-1,2-diol; trans-3-Hydroxycinnamate; cis-3-(3-Carboxyethenyl)-3,5-cyclohexadiene-1,2-diol; trans-2,3-Dihydroxycinnamate; 2-Hydroxy-6-ketononatrienedioate; 5-Carboxy-2-pentenoyl-CoA; (3S)-3-Hydroxyadipyl-CoA; Phenylglyoxylyl-CoA; 3-Oxo-5,6-dehydrosuberyl-CoA; 3-Oxo-5,6-dehydrosuberyl-CoA semialdehyde; 2-Oxepin-2(3H)-ylideneacetyl-CoA; 2-(1,2-Epoxy-1,2-dihydrophenyl)acetyl-CoA; Polyporic acid

This pathway is Phenylalanine metabolism - Geoalkalibacter halelectricus.
KEGG pathway ghc00360
Class: Metabolism > Amino acid metabolism

Related pathways:
  Glycolysis / Gluconeogenesis; Citrate cycle (TCA cycle); Tyrosine metabolism; Benzoate degradation; Phenylalanine, tyrosine and tryptophan biosynthesis
